Organism: Xylaria hypoxylon. Proteins placed by automatic annotation (unreviewed entries).

Sub-pathway: L-glutamate 5-semialdehyde from L-glutamate
Step 2 of 2: glutamate-5-semialdehyde dehydrogenase (EC 1.2.1.41). Genes: E0Z10_g3585 (A0A4Z0Z0D5)
  L-glutamate 5-semialdehyde + phosphate + NADP(+) = L-glutamyl 5-phosphate + NADPH + H(+) [RHEA:19541]

Sub-pathway: L-glutamate 5-semialdehyde from L-ornithine
Step 1 of 1: ornithine aminotransferase (EC 2.6.1.13). Genes: E0Z10_g3459 (A0A4Z0YM09)
  a 2-oxocarboxylate + L-ornithine = L-glutamate 5-semialdehyde + an L-alpha-amino acid [RHEA:13877]

Sub-pathway: L-proline from L-glutamate 5-semialdehyde
Step 1 of 1: pyrroline-5-carboxylate reductase (EC 1.5.1.2). Genes: E0Z10_g7150 (A0A4Z0YNK3)
  L-proline + NADP(+) = (S)-1-pyrroline-5-carboxylate + NADPH + 2 H(+) [RHEA:14109]

Pathway: L-proline biosynthesis (amino-acid biosynthesis) in Xylaria hypoxylon.
